MapMan bin: Nutrient uptake > sulfur assimilation > sulfate assimilation
Species: Setaria italica
Database: MapMan bin assignment (PLAZA 5.0)
Identifier: 25.2.1
Parent bin: Nutrient uptake > sulfur assimilation
Child terms with annotated genes: Nutrient uptake > sulfur assimilation > sulfate assimilation > ATP sulfurylase (APS) (2); Nutrient uptake > sulfur assimilation > sulfate assimilation > adenosine phosphosulfate kinase (APK) (3); Nutrient uptake > sulfur assimilation > sulfate assimilation > (phospho)adenosine phosphosulfate reductase (APR) (1); Nutrient uptake > sulfur assimilation > sulfate assimilation > Fd-dependent sulfite reductase (SIR) (1)

Nutrient uptake > sulfur assimilation > sulfate assimilation > ATP sulfurylase (APS) (2):
Seita.9G096900 Seita.7G011800

Nutrient uptake > sulfur assimilation > sulfate assimilation > adenosine phosphosulfate kinase (APK) (3):
- Seita.2G363200
- Seita.8G204000
- Seita.9G500800

Nutrient uptake > sulfur assimilation > sulfate assimilation > (phospho)adenosine phosphosulfate reductase (APR) (1):
Seita.2G327500

Nutrient uptake > sulfur assimilation > sulfate assimilation > Fd-dependent sulfite reductase (SIR) (1):
Seita.3G187400
